MapMan bin: Multi-process regulation > RAM (Regulation of Ace2 and Morphogenesis) signalling > protein kinase component (NDR)
Species: Panicum hallii
Database: MapMan bin assignment (PLAZA 5.0)
Identifier: 27.12.1
Parent bin: Multi-process regulation > RAM (Regulation of Ace2 and Morphogenesis) signalling

Genes assigned to this bin (5):
Pahal.3G142300, Pahal.3G218300, Pahal.3G492700, Pahal.5G503400, Pahal.9G224600
